# Cell cycle organisation > cell cycle control > cyclin-dependent regulation > cyclin activities > cyclin (CYCH)

Organism: Utricularia gibba
Source: MapMan bin assignment (PLAZA 5.0)

Genes assigned to this bin (1):
- unitig_899.g15345

Identifier: 13.1.1.1.5
Parent bin: Cell cycle organisation > cell cycle control > cyclin-dependent regulation > cyclin activities
